Organism: Marinobacter similis. Proteins placed by automatic annotation (unreviewed entries).

Sub-pathway: 2-hydroxy-3-oxobutyl phosphate from D-ribulose 5-phosphate
Step 1 of 1: 3,4-dihydroxy-2-butanone-4-phosphate synthase (EC 4.1.99.12). Genes: ribB (AU14_14005, W5YKC5)
  D-ribulose 5-phosphate = (2S)-2-hydroxy-3-oxobutyl phosphate + formate + H(+) [RHEA:18457]

Sub-pathway: 5-amino-6-(D-ribitylamino)uracil from GTP
Step 1 of 4: GTP cyclohydrolase II (EC 3.5.4.25). Genes: ribA (AU14_08845, W5YQC0)
  GTP + 4 H2O = 2,5-diamino-6-hydroxy-4-(5-phosphoribosylamino)-pyrimidine + formate + 2 phosphate + 3 H(+) [RHEA:23704]
Step 2 of 4: diaminohydroxyphosphoribosylaminopyrimidine deaminase (EC 3.5.4.26); 5-amino-6-(5-phosphoribosylamino)uracil reductase (EC 1.1.1.193). Genes: ribD (AU14_14000, W5YS47)
  2,5-diamino-6-hydroxy-4-(5-phosphoribosylamino)-pyrimidine + H2O + H(+) = 5-amino-6-(5-phospho-D-ribosylamino)uracil + NH4(+) [RHEA:21868]
  5-amino-6-(5-phospho-D-ribitylamino)uracil + NADP(+) = 5-amino-6-(5-phospho-D-ribosylamino)uracil + NADPH + H(+) [RHEA:17845]

Sub-pathway: riboflavin from 2-hydroxy-3-oxobutyl phosphate and 5-amino-6-(D-ribitylamino)uracil
Step 1 of 2: 6,7-dimethyl-8-ribityllumazine synthase (EC 2.5.1.78). Genes: ribH (AU14_14010, W5YJQ5)
  (2S)-2-hydroxy-3-oxobutyl phosphate + 5-amino-6-(D-ribitylamino)uracil = 6,7-dimethyl-8-(1-D-ribityl)lumazine + phosphate + 2 H2O + H(+) [RHEA:26152]

Pathway: riboflavin biosynthesis (cofactor biosynthesis) in Marinobacter similis.
